Adenosylcobalamin biosynthesis in Paludifilum halophilum

Class: Cofactor biosynthesis. Proteins placed by automatic annotation (unreviewed entries).

Sub-pathway: cob(II)yrinate a,c-diamide from sirohydrochlorin (anaerobic route)
Step 6 of 10: cobalt-precorrin-5B (C(1))-methyltransferase (EC 2.1.1.195). Genes: cbiD (CHM34_03125, A0A235BA53)
  Co-precorrin-5B + S-adenosyl-L-methionine = Co-precorrin-6A + S-adenosyl-L-homocysteine [RHEA:26285]
Step 10 of 10: cobyrinate a,c-diamide synthase (glutamine-hydrolyzing) (EC 6.3.5.11). Genes: cbiA (CHM34_03175, A0A235B977)
  cob(II)yrinate + 2 L-glutamine + 2 ATP + 2 H2O = cob(II)yrinate a,c diamide + 2 L-glutamate + 2 ADP + 2 phosphate + 2 H(+) [RHEA:26289]

Sub-pathway: adenosylcobalamin from cob(II)yrinate a,c-diamide
Step 2 of 7: corrinoid adenosyltransferase (EC 2.5.1.17). Genes: CHM34_11400 (A0A235B6I0)
  2 cob(II)yrinate a,c diamide + reduced [electron-transfer flavoprotein] + 2 ATP = 2 adenosylcob(III)yrinate a,c-diamide + 2 triphosphate + oxidized [electron-transfer flavoprotein] + 3 H(+) [RHEA:11528]
  2 cob(II)alamin + reduced [electron-transfer flavoprotein] + 2 ATP = 2 adenosylcob(III)alamin + 2 triphosphate + oxidized [electron-transfer flavoprotein] + 3 H(+) [RHEA:28671]
Step 2 of 7: corrinoid adenosyltransferase (EC 2.5.1.17). Genes: CHM34_03105 (A0A235B9W9)
  2 cob(II)alamin + reduced [electron-transfer flavoprotein] + 2 ATP = 2 adenosylcob(III)alamin + 2 triphosphate + oxidized [electron-transfer flavoprotein] + 3 H(+) [RHEA:28671]
  2 cob(II)yrinate a,c diamide + reduced [electron-transfer flavoprotein] + 2 ATP = 2 adenosylcob(III)yrinate a,c-diamide + 2 triphosphate + oxidized [electron-transfer flavoprotein] + 3 H(+) [RHEA:11528]
Step 5 of 7: adenosylcobinamide-phosphate guanylyltransferase (EC 2.7.7.62); adenosylcobinamide kinase (EC 2.7.1.156). Genes: CHM34_10385 (A0A235B6S7)
  adenosylcob(III)inamide phosphate + GTP + H(+) = adenosylcob(III)inamide-GDP + diphosphate [RHEA:22712]
  adenosylcob(III)inamide + ATP = adenosylcob(III)inamide phosphate + ADP + H(+) [RHEA:15769]
  adenosylcob(III)inamide + GTP = adenosylcob(III)inamide phosphate + GDP + H(+) [RHEA:15765]

Not placed at a step:
Member: threonine-phosphate decarboxylase (EC 4.1.1.81). Genes: CHM34_10390 (A0A235B4S8)
  O-phospho-L-threonine + H(+) = (R)-1-aminopropan-2-yl phosphate + CO2 [RHEA:11492]
Other members. Genes: CHM34_17720 (A0A235B1M5), cobD (CHM34_17705, A0A235B1S5), cobK (CHM34_03130, A0A235B918), cobQ (CHM34_03110, A0A235B919), CHM34_03160 (A0A235B924), cobJ (CHM34_03135, A0A235B936), CHM34_03165 (A0A235B9Y0), cobI (CHM34_03155, A0A235BA90), cobM (CHM34_03150, A0A235BAA3)
